Organism: Solanum tuberosum
Source: MapMan bin assignment (PLAZA 5.0)

Genes assigned to this bin (3):
- LOC102606031 (peroxisome biogenesis protein 3-2)
- PGSC0003DMG400015821
- PGSC0003DMG400015822

MapMan bin: Protein translocation > peroxisome > PEX19 insertion system > membrane anchor component PEX3
Identifier: 23.4.2.2
Parent bin: Protein translocation > peroxisome > PEX19 insertion system
